ARHGEF5: predicted functional interactions
Reactome functional interaction network. Organism: Homo sapiens.

- ARHGEF5 has a predicted functional interaction (classifier score) with EPHA2 (0.91).